Gut microbiome atlas model msp_0545, a genome-scale metabolic model of Pseudoflavonifractor sp. An184 (metagenomic species pangenome msp_0545): subsystems with one or two reactions
The model file names no subsystems; reactions are grouped by the subsystem or pathway that their identifiers have in BiGG, VMH, KEGG or MetaCyc, so a group may be only a fragment of its pathway.

(aminomethyl)phosphonate degradation
- H2O + PPi => 2 Phosphate + 2 H+ in the cytosol. Pyrophosphate phosphohydrolase (EC 3.6.1.1), no gene assigned.

superoxide radicals degradation
- 2 O2- => O2 + H2O2 in the cytosol. Superoxide:superoxide oxidoreductase (EC 1.15.1.1), no gene assigned.

Carbon fixation pathways in prokaryotes
- Acetyl-CoA + Oxaloacetate => (3S)-Citryl-CoA in the cytosol. (3S)-Citryl-CoA oxaloacetate-lyase (EC 4.1.3.34), no gene assigned.

D-Alanine metabolism
- L-Alanine <=> D-Alanine in the cytosol. L-Alanine racemase (EC 5.1.1.1), no gene assigned.
- ATP + 2 D-Alanine => ADP + Phosphate + H+ + Ala-Ala in the cytosol. D-AlanineD-Alanine ligase (ADP-forming) (EC 6.3.2.4), no gene assigned.

Synthesis and degradation of ketone bodies
- HMG-CoA <=> Acetyl-CoA + Acetoacetate in the cytosol. (S)-3-Hydroxy-3-methylglutaryl-CoA acetoacetate-lyase (EC 4.1.3.4), no gene assigned.
- Succinyl-CoA + Acetoacetate <=> Succinate + Acetoacetyl-CoA in the cytosol. Succinyl-CoA:3-oxo-acid CoA-transferase (EC 2.8.3.5), no gene assigned.

superpathway of chorismate metabolism
- H2O + GTP => Formate + H+ + 7,8-Dihydroneopterin 3'-triphosphate in the cytosol. GTP 7,8-8,9-dihydrolase (EC 3.5.4.16), no gene assigned.

S-methyl-5-thio-alpha-D-ribose 1-phosphate degradation II
- MTTL + O-Acetyl-L-homoserine => Acetate + L-Methionine + H+ in the cytosol. O-Acetyl-L-homoserine acetate-lyase (adding methanethiol) (EC 2.5.1.49, 4.2.99.10), no gene assigned.

glycerol degradation V
- Phosphoenolpyruvate + Glycerone => Pyruvate + Glycerone-phosphate in the cytosol. Phosphoenolpyruvate:glycerone phosphotransferase (EC 2.7.1.121), no gene assigned.

superpathway of (Kdo)2-lipid A biosynthesis
- D-Arabinose5-phosphate <=> D-Ribulose5-phosphate in the cytosol. D-Arabinose-5-phosphate ketol-isomerase (EC 5.3.1.13), no gene assigned.

D-arabinose degradation II
- D-Arabinose <=> D-Ribulose in the cytosol. D-Arabinose ketol-isomerase (EC 5.3.1.3), no gene assigned.

4-hydroxyphenylacetate degradation
- 4-Hydroxy-2-ketopimelate <=> Pyruvate + 4-Oxobutanoate in the cytosol. 4-hydroxy-2-oxo-heptandioate succinate semialdehyde-lyase (EC 4.1.2.-), no gene assigned.
- H+ + 5-Carboxy-2-oxohept-3-enedioate => CO2 + 2-Oxohept-3-enedioate in the cytosol. 5-Oxopent-3-ene-1,2,5-tricarboxylate carboxy-lyase (EC 4.1.1.68), no gene assigned.

L-idonate degradation
- NADH + H+ + 5-Dehydrogluconate => NAD + GLCN in the cytosol. D-Gluconate:NAD+ 5-oxidoreductase (EC 1.1.1.69), no gene assigned.
- NADPH + H+ + 5-Dehydrogluconate => NADP + GLCN in the cytosol. D-Gluconate:NADP+ 5-oxidoreductase (EC 1.1.1.69), no gene assigned.

Toluene degradation
- NAD + Phenylcarbinol <=> NADH + H+ + Benzaldehyde in the cytosol. Benzyl alcohol:NAD+ oxidoreductase (EC 1.1.1.90), no gene assigned.

sedoheptulose bisphosphate bypass
- ATP + Sedoheptulose7-phosphate => ADP + Sedoheptulose 1,7-bisphosphate in the cytosol. ATP:Sedoheptulose 7-phosphate 1-phosphotransferase (EC 2.7.1.11), no gene assigned.

L-lysine biosynthesis I
- Pyruvate + L-Aspartate4-semialdehyde => 2 H2O + H+ + Dihydrodipicolinate in the cytosol. L-Aspartate-4-semialdehyde hydro-lyase (adding pyruvate and (EC 4.2.1.52), no gene assigned.

C5-Branched dibasic acid metabolism
- Succinyl-CoA + Itaconate <=> Succinate + Itaconyl-CoA in the cytosol. Succinyl-CoA:citramalate CoA-transferase (EC 2.8.3.7), no gene assigned.

Retinol metabolism
- H+ + UDPglucuronate + Tretin M => UDP + Retinoyl glucuronide in the cytosol. rxn02078 (EC 2.4.1.17), no gene assigned.

superpathway of seleno-compound metabolism
- O-Acetyl-L-serine + Selenide <=> Acetate + H+ + Selenocysteine in the cytosol. O3-Acetyl-L-serine acetate-lyase (adding hydrogen sulfide) (EC 2.5.1.47), no gene assigned.

arachidonate metabolites biosynthesis
- H2O + Leukotriene C4 <=> L-Glutamate + LTD4 in the cytosol. (5-Glutamyl)-peptide:amino-acid 5-glutamyltransferase (EC 2.3.2.2), no gene assigned.

oleate beta-oxidation (isomerase-dependent, yeast)
- (3Z)-Dodecenoyl-CoA <=> (2E)-Dodecenoyl-CoA in the cytosol. 3-cis-Dodecenoyl-CoA delta3-cis-delta2-trans-isomerase (EC 5.3.3.8), no gene assigned.

D-Arginine and D-ornithine metabolism
- H2O + NADP + 2,4-Diaminopentanoate <=> NADPH + NH3 + H+ + 2-Amino-4-oxopentanoate in the cytosol. D-threo-2,4-diaminopentanoate:NADP+ oxidoreductase(phosphorylating) (EC 1.2.1.12, 1.4.1.12), no gene assigned.

lactose degradation II
- H2O + 3-Ketolactose => beta-D-Glucose + 3-Keto-beta-D-galactose in the cytosol. 3-Ketolactose galactohydrolase (EC 3.2.1.23), no gene assigned.

Phenylpropanoid biosynthesis
- H2O + beta-D-Glucosyl-2-coumarinate => D-Glucose + 2-Coumarinate in the cytosol. beta-D-Glucosyl-2-coumarinate glucohydrolase (EC 3.2.1.21), no gene assigned.
- S-Adenosyl-L-methionine + 5-Hydroxyferuloyl-CoA <=> S-Adenosyl-homocysteine + H+ + Sinapoyl-CoA in the cytosol. S-adenosyl-L-methionine:caffeoyl-CoA 3-O-methyltransferase (EC 2.1.1.104), no gene assigned.

Caprolactam degradation
- NADPH + H+ + 6-Oxohexanoate => NADP + 6-Hydroxyhexanoate in the cytosol. 6-Hydroxyhexanoate:NADP+ oxidoreductase (EC 1.1.1.2), no gene assigned.

Dioxin degradation
- H2O + 2-Hydroxy-6-oxo-(2'-aminophenyl)-hexa-2,4-dienoate => H+ + Anthranilate + Oxopent-4-enoate in the cytosol. 2-Hydroxy-6-oxo-(2'-aminophenyl)-hexa-2,4-dienoate benzoylhydrolase (EC 3.7.1.-), no gene assigned.

poly(ribitol phosphate) wall teichoic acid biosynthesis I (B. subtilis)
- UDP-N-acetyl-D-mannosamine + Undecaprenyl diphospho N-acetyl-glucosamine <=> UDP + N-Acetyl-beta-D-mannosaminyl-1,4-N-acetyl-D- glucosaminyldiphosphoundecaprenol in the cytosol. UDP-N-acetyl-D-mannosamine:N-acetyl-beta-D- (EC 2.4.1.187), no gene assigned.

acetyl-CoA fermentation to butanoate II
- NADPH + H+ + Acetoacetyl-CoA => NADP + 3-Hydroxybutanoyl-CoA in the cytosol. (S)-3-Hydroxybutanoyl-CoA:NADP+ oxidoreductase (EC 1.1.1.157), no gene assigned.

unsaturated, even numbered fatty acid beta-oxidation
- H2O + Crotonyl-CoA <=> 3-Hydroxybutanoyl-CoA in the cytosol. rxn03874 (EC 4.2.1.17), no gene assigned.

Butirosin and neomycin biosynthesis
- NADH + FMN + H+ => NAD + FMNH2 in the cytosol. FMNH2:NAD+ oxidoreductase (EC 1.5.1.29), no gene assigned.
- NADPH + FMN + H+ => NADP + FMNH2 in the cytosol. FMNH2:NADP+ oxidoreductase (EC 1.5.1.29), no gene assigned.

Biosynthesis of ansamycins
- ribose-5-phosphate + Aminofructose 6-phosphate => Sedoheptulose7-phosphate + Iminoerythrose 4-phosphate in the cytosol. sedoheptulose-7-phosphate:D-glyceraldehyde-3-phosphate (EC 2.2.1.1), no gene assigned.

Biosynthesis of vancomycin group antibiotics
- FMN + (S)-4-Hydroxymandelate => FMNH2 + 4-Hydroxybenzoylformate in the cytosol. rxn04482, no gene assigned.

Naphthalene degradation
- NADH + H+ + 1-Naphthaldehyde => NAD + 1-Naphthalenemethanol in the cytosol. alcohol:NAD+ oxidoreductase (EC 1.1.1.1), no gene assigned.
- NADH + H+ + 2-Naphthaldehyde => NAD + (2-Naphthyl)methanol in the cytosol. alcohol:NAD+ oxidoreductase (EC 1.1.1.1), no gene assigned.

colanic acid building blocks biosynthesis
- GDP-4-dehydro-D-rhamnose <=> GDP-4-keto-6-L-deoxygalactose in the cytosol. rxn04865 (EC 1.1.1.271), no gene assigned.

Metabolism of xenobiotics by cytochrome P450
- NAD + Chloral hydrate => NADH + 2 H+ + Trichloroacetate in the cytosol. Chloral:NAD(P)+ oxidoreductase (EC 1.2.1.5), no gene assigned.
- UDPglucuronate + Trichloroethanol <=> UDP + Urochloralic acid in the cytosol. UDP-glucuronate beta-D-glucuronosyltransferase (EC 2.4.1.17), no gene assigned.

adenosylcobalamin biosynthesis II (aerobic)
- S-Adenosyl-homocysteine + H+ + Precorrin 2 => S-Adenosyl-L-methionine + Precorrin 1 in the cytosol. S-adenosyl-L-methionine:precorrin-1 C-methyltransferase (EC 2.1.1.107), no gene assigned.
- S-Adenosyl-homocysteine + H+ + Precorrin 1 => S-Adenosyl-L-methionine + UroporphyrinogenIII in the cytosol. S-adenosyl-L-methionine:uroporphyrinogen-III C-methyltransferase (EC 2.1.1.107), no gene assigned.

glycine betaine biosynthesis IV (from glycine)
- S-Adenosyl-L-methionine + Sarcosine => S-Adenosyl-homocysteine + H+ + Dimethylglycine in the cytosol. S-adenosyl-L-methionine:sarcosine N-methyltransferase (EC 2.1.1.156, 2.1.1.157), no gene assigned.
- S-Adenosyl-homocysteine + H+ + BET => S-Adenosyl-L-methionine + Dimethylglycine in the cytosol. S-adenosyl-L-methionine:N,N-dimethylglycine N-methyltransferase (EC 2.1.1.157), no gene assigned.

superpathway of L-arginine and L-ornithine degradation
- 4-Aminobutanal => H2O + 1-Pyrroline in the cytosol. rxn05118 (EC 2.6.1.82), no gene assigned.

long-chain fatty acid activation
- ATP + CoA + H+ + Myristic acid => PPi + AMP + Myristoyl-CoA in the cytosol. fatty-acid--CoA ligase (tetradecanoate) (EC 6.2.1.3), no gene assigned.

Ether lipid metabolism
- Acyl-CoA + 1-Alkyl-sn-glycero-3-phosphate => CoA + 2-Acyl-1-alkyl-sn-glycero-3-phosphate in the cytosol. Acetyl-CoA:1-alkyl-sn-glycero-3-phosphate 2-O-acetyltransferase (EC 2.3.1.51), no gene assigned.

Glycosphingolipid biosynthesis - ganglio series
- H2O + GM2 => N-Acetyl-D-chondrosamine + GM3 in the cytosol. N-Acetyl-D-galactosaminyl-(N-acetylneuraminyl)-D-galactosyl-D- (EC 3.2.1.52), no gene assigned.

Penicillin and cephalosporin biosynthesis
- H2O + Penam => H+ + Penicilloic acid in the cytosol. Penicillin hydrolase (EC 3.5.2.6), no gene assigned.

Carotenoid biosynthesis
- 2 UDP-glucose + Zeaxanthin => 2 UDP + Zeaxanthin diglucoside in the cytosol. rxn07405 (EC 2.4.1.-), no gene assigned.

UREA CYCLE
- 2 ATP + NH3 + H2CO3 => 2 ADP + Phosphate + H+ + Carbamoylphosphate in the cytosol. rxn07456 (EC 6.3.5.5), no gene assigned.

vancomycin resistance I
- H2O + Ala-Ala <=> 2 D-Alanine in the cytosol. D-Ala-D-Ala dipeptidase (EC 3.4.13.22, 3.4.17.14), no gene assigned.

enterobacterial common antigen biosynthesis
- UDP-N-acetylglucosamine + Undecaprenylphosphate <=> UMP + Undecaprenyl diphospho N-acetyl-glucosamine in the cytosol. UDP-N-acetylglucosamine:undecaprenylphosphate N-acetylglucosamine -1-phosphate transferase (EC 2.7.8.33), no gene assigned.

superpathway of fatty acid biosynthesis II (plant)
- NADH + H+ + (2E)-Hexadecenoyl-[acp] => NAD + Palmitoyl-ACP in the cytosol. enoyl-[acyl-carrier-protein] reductase (NADH) (n-C16:0) (EC 1.3.1.9), no gene assigned.
- H2O + Palmitoyl-ACP => H+ + Palmitate + ACP in the cytosol. fatty-acyl-ACP hydrolase (EC 3.1.2.14), no gene assigned.

palmitate biosynthesis I (animals and fungi)
- NADPH + H+ + (2E)-Hexadecenoyl-[acp] => NADP + Palmitoyl-ACP in the cytosol. enoyl-[acyl-carrier-protein] reductase (NADPH) (n-C16:0) (EC 1.3.1.10), no gene assigned.

superpathway of branched chain amino acid biosynthesis
- NADPH + H+ + 2-Aceto-2-hydroxybutanoate => NADP + 2,3-Dihydroxy-3-methylvalerate in the cytosol. ketol-acid reductoisomerase (2-Acetolactate) (EC 1.1.1.86), no gene assigned.

spermine and spermidine degradation I
- Acetyl-CoA + Spermidine => CoA + H+ + N1-Acetylspermidine in the cytosol. Spermidine acetyltransferase (EC 2.3.1.57), no gene assigned.

superpathway of phospholipid biosynthesis I (bacteria)
- Glycerol-3-phosphate + strcoa => CoA + 1-octadecanoyl-sn-glycerol 3-phosphate in the cytosol. stearoyl-glycerol-3-phosphate O-acyltransferase (EC 2.3.1.15), no gene assigned.

Arachidonic acid metabolism
- Leukotriene C4 + Amino acid <=> LTD4 + 5-L-Glutamyl amino acid in the cytosol. (5-Glutamyl)-peptide:amino-acid 5-glutamyltransferase (EC 2.3.2.2), no gene assigned.

1,5-anhydrofructose degradation
- NADPH + H+ + 1,5-Anhydro-D-fructose => NADP + 1,5-Anhydro-D-mannitol in the cytosol. 1,5-anhydro-D-mannitol:NADP+ oxidoreductase (EC 1.1.1.292), no gene assigned.

sulfide oxidation III (persulfide dioxygenase)
- H2O + O2 + S-Sulfanylglutathione => GSH + Sulfite in the cytosol. S-sulfanylglutathione:oxygen oxidoreductase (EC 1.13.11.18), no gene assigned.

ketogluconate metabolism
- NADP + L-Sorbosonate <=> NADPH + H+ + 2,5-diketo-D-gluconate in the cytosol. 2-dehydro-L-idonate:NADP+ 5-oxidoreductase (EC 1.1.1.274), no gene assigned.

Polyketide sugar unit biosynthesis
- NADPH + H+ + dTDP-3,4-dioxo-2,6-dideoxy-D-glucose <=> NADP + dTDP-4-oxo-2,6-dideoxy-D-glucose in the cytosol. dTDP-4-oxo-2,6-dideoxy-D-glucose:NADP+ 3-oxidoreductase (EC 1.1.1.-), no gene assigned.

ATP biosynthesis
- ADP [cytosol] + Phosphate [cytosol] + 4 H+ [extracellularC] => H2O [cytosol] + ATP [cytosol] + 3 H+ [cytosol]. ATP synthase (four protons for one ATP) (periplasm) (EC 3.6.3.14, 7.1.2.2), no gene assigned.

L-leucine degradation I
- ADP + Phosphate + Isovaleryl-CoA => ATP + CoA + Isovaleric acid in the cytosol. 4-Methyl-2-oxopentanoate:NAD+ oxidoreductase (EC 1.2.1.25), no gene assigned.